L-arginine degradation via ADI pathway in Vibrio palustris

Class: Amino-acid degradation. Proteins placed by automatic annotation (unreviewed entries).

Sub-pathway: carbamoyl phosphate from L-arginine
Step 1 of 2: arginine deiminase (EC 3.5.3.6). Genes: arcA_2 (VPAL9027_02913, A0A1R4B7L8)
  L-arginine + H2O = L-citrulline + NH4(+) [RHEA:19597]
